Pathway: Flagellar assembly - Desulfobulbus oralis
KEGG pathway deo02040
Organism: Desulfobulbus oralis (Prokaryotes > Bacteria > Thermodesulfobacteriota > Desulfobulbus)
Genes are placed on KEGG's reference pathway by orthology. The organism may not use every step.
Class: Cellular Processes > Cell motility

[Genes]
- CAY53_06250: RNA polymerase subunit sigma [K03086]
- CAY53_04470: RNA polymerase subunit sigma [K03086]
- CAY53_07965: RNA polymerase sigma-54 factor [K03092]
